EMBL GEMs Thioflavicoccus mobilis 8321: Anaplerotic Reactions
Organism: Thioflavicoccus mobilis 8321
6 reactions and 6 genes.
The model file names no subsystems; reactions are grouped by the subsystem or pathway that their identifiers have in BiGG, VMH, KEGG or MetaCyc, so a group may be only a fragment of its pathway.

reaction | equation | compartment | EC | gene rule | PMID
Malate synthase | Acetyl-CoA + Glyoxylate + H2O → CoA + H+ + L-Malate | cytosol | 2.3.3.9 | WP_015280004.1 | -
Malic enzyme (NADP) | L-Malate + NADP+ → CO2 + NADPH + Pyruvate | cytosol | 1.1.1.40 | WP_015282065.1 | -
Inorganic diphosphatase | H2O + Diphosphate → H+ + 2 Phosphate | cytosol | 3.6.1.1 | WP_015280142.1 or WP_015280268.1 | -
Inorganic triphosphatase | H2O + Inorganic triphosphate → H+ + Phosphate + Diphosphate | cytosol | 3.6.1.25 | WP_015280268.1 | -
Phosphoenolpyruvate carboxylase | CO2 + H2O + Phosphoenolpyruvate → H+ + Oxaloacetate + Phosphate | cytosol | 4.1.1.31 | WP_015280205.1 | -
Phosphoenolpyruvate carboxykinase | ATP + Oxaloacetate → ADP + CO2 + Phosphoenolpyruvate | cytosol | 4.1.1.49 | WP_015281161.1 | -